DNA replication - Ancylobacter pratisalsi
KEGG pathway apra03030
Organism: Ancylobacter pratisalsi (Prokaryotes > Bacteria > Alphaproteobacteria > Ancylobacter)
Genes are placed on KEGG's reference pathway by orthology. The organism may not use every step.
Class: Genetic Information Processing > Replication and repair

Genes
- dnaQ (G3A50_10100): DNA polymerase III subunit epsilon [K02342; EC 2.7.7.7]
- dnaE (G3A50_19640): DNA polymerase III subunit alpha [K02337; EC 2.7.7.7]
- G3A50_12425: DNA polymerase III subunit gamma/tau [K02343; EC 2.7.7.7]
- G3A50_19965: DNA polymerase III subunit delta' [K02341; EC 2.7.7.7]
- G3A50_10175: DNA polymerase III subunit delta [K02340; EC 2.7.7.7]
- G3A50_01450: DNA polymerase III subunit chi [K02339; EC 2.7.7.7]
- G3A50_02315: DNA polymerase III subunit beta [K02338; EC 2.7.7.7]
- G3A50_15795: DNA polymerase III subunit beta [K02338; EC 2.7.7.7]
- G3A50_01555: replicative DNA helicase [K02314; EC 5.6.2.3]
- G3A50_01915: DNA primase [K02316; EC 2.7.7.101]
- ssb (G3A50_20735): single-stranded DNA-binding protein [K03111]
- G3A50_22185: single-stranded DNA-binding protein [K03111]
- rnhA (G3A50_06565): ribonuclease HI [K03469; EC 3.1.26.4]
- G3A50_15950: ribonuclease HII [K03470; EC 3.1.26.4]
- polA (G3A50_09310): DNA polymerase I [K02335; EC 2.7.7.7]
- ligA (G3A50_06770): NAD-dependent DNA ligase LigA [K01972; EC 6.5.1.2]
